# Predicted complex CIDEA-HRNR-KRT6A-KRT6B
Organism: Homo sapiens
Complex Portal accession: CPX-13948

Components:
- CIDEA (Lipid transferase CIDEA, UniProt O60543)
- KRT6A (Keratin, type II cytoskeletal 6A, UniProt P02538)
- KRT6B (Keratin, type II cytoskeletal 6B, UniProt P04259)
- HRNR (Hornerin, UniProt Q86YZ3)

hu.MAP: huMAP3_11964.1
Evidence: machine learning method evidence used in automatic assertion (ECO:0008004)